DNA replication - Leuconostoc sp. C2
KEGG pathway lec03030
Organism: Leuconostoc sp. C2 (Prokaryotes > Bacteria > Bacilli > Leuconostoc)
Genes are placed on KEGG's reference pathway by orthology. The organism may not use every step.
Class: Genetic Information Processing > Replication and repair

A complex network of interacting proteins and enzymes is required for DNA replication. Generally, DNA replication follows a multistep enzymatic pathway. At the DNA replication fork, a DNA helicase (DnaB or MCM complex) precedes the DNA synthetic machinery and unwinds the duplex parental DNA in cooperation with the SSB or RPA. On the leading strand, replication occurs continuously in a 5 to 3 direction, whereas on the lagging strand, DNA replication occurs discontinuously by synthesis and joining of short Okazaki fragments. In prokaryotes, the leading strand replication apparatus consists of a DNA polymerase (pol III core), a sliding clamp (beta), and a clamp loader (gamma delta complex). The DNA primase (DnaG) is needed to form RNA primers. Normally, during replication of the lagging-strand DNA template, an RNA primer is removed either by an RNase H or by the 5 to 3 exonuclease activity of DNA pol I, and the DNA ligase joins the Okazaki fragments. In eukaryotes, three DNA polymerases (alpha, delta, and epsilon) have been identified. DNA primase forms a permanent complex with DNA polymerase alpha. PCNA and RFC function as a clamp and a clamp loader. FEN 1 and RNase H1 remove the RNA from the Okazaki fragments and DNA ligase I joins the DNA.

## Genes
- LGMK_00445: exonuclease [K02342; EC 2.7.7.7]
- LGMK_02565: DNA-directed DNA polymerase III, alpha chain [K02337; EC 2.7.7.7]
- LGMK_01195: DNA-directed DNA polymerase III, alpha chain PolC-type [K03763; EC 2.7.7.7]
- LGMK_05225: DNA polymerase III subunits gamma and tau [K02343; EC 2.7.7.7]
- LGMK_05200: DNA polymerase III, delta prime subunit [K02341; EC 2.7.7.7]
- LGMK_04370: hypothetical protein [K02340; EC 2.7.7.7]
- LGMK_09260: DNA-directed DNA polymerase III, beta chain [K02338; EC 2.7.7.7]
- LGMK_07965: replicative DNA helicase DnaC [K02314; EC 5.6.2.3]
- LGMK_02360: DNA primase DnaG [K02316; EC 2.7.7.101]
- LGMK_07035: single-strand binding protein [K03111]
- LGMK_07985: single-strand binding protein [K03111]
- LGMK_03075: EbsB protein [K03469; EC 3.1.26.4]
- LGMK_01740: ribonuclease HII [K03470; EC 3.1.26.4]
- LGMK_06785: ribonuclease HIII [K03471; EC 3.1.26.4]
- LGMK_03120: DNA polymerase I [K02335; EC 2.7.7.7]
- LGMK_00340: NAD-dependent DNA ligase [K01972; EC 6.5.1.2]
